# Carbon fixation pathways in prokaryotes - Streptococcus parapneumoniae
KEGG pathway spam00720
Organism: Streptococcus parapneumoniae (Prokaryotes > Bacteria > Bacilli > Streptococcus)
Projected from a reference pathway through KEGG orthologs, so not all of it need apply to this organism.
Only part of this genome's gene assignments is listed here.
Class: Metabolism > Energy metabolism

[Phosphate acetyltransferase-acetate kinase pathway, acetyl-CoA => acetate (module M00579, complete in this genome)]
Step 1: Acetyl-CoA <=> Acetyl phosphate. Acetyl-CoA + Orthophosphate <=> CoA + Acetyl phosphate (R00230, EC 2.3.1.8). Catalysed by phosphate acetyltransferase: pta (SP4011_11400).
Step 2: Acetyl phosphate <=> Acetate. ATP + Acetate <=> ADP + Acetyl phosphate (R00315, EC 2.7.2.1). Catalysed by acetate kinase: ackA (SP4011_02400).

[Further reactions]
  Acetyl-CoA => Malonyl-CoA. ATP + Acetyl-CoA + HCO3- <=> ADP + Orthophosphate + Malonyl-CoA (R00742, EC 6.4.1.2). Catalysed by acetyl-CoA carboxylase carboxyl transferase subunit beta: accD (SP4011_18310); acetyl-CoA carboxylase biotin carboxyl carrier protein: accB (SP4011_18340).
  Phosphoenolpyruvate => Oxaloacetate. Orthophosphate + Oxaloacetate <=> H2O + Phosphoenolpyruvate + CO2 (R00345, EC 4.1.1.31). Catalysed by phosphoenolpyruvate carboxylase: ppc (SP4011_12940).
  Formate + Tetrahydrofolate => 10-Formyltetrahydrofolate. Tetrahydrofolate + Formate + ATP <=> ADP + Orthophosphate + 10-Formyltetrahydrofolate (R00943, EC 6.3.4.3). Catalysed by formate--tetrahydrofolate ligase: fhs (SP4011_09650).
  10-Formyltetrahydrofolate => 5,10-Methenyltetrahydrofolate. 5,10-Methenyltetrahydrofolate + H2O <=> 10-Formyltetrahydrofolate + H+ (R01655, EC 3.5.4.9). Catalysed by methylenetetrahydrofolate dehydrogenase (NADP+) / methenyltetrahydrofolate cyclohydrolase: folD (SP4011_14980).
  5,10-Methenyltetrahydrofolate => 5,10-Methylenetetrahydrofolate. 5,10-Methylenetetrahydrofolate + NADP+ <=> 5,10-Methenyltetrahydrofolate + NADPH (R01220, EC 1.5.1.5). Catalysed by methylenetetrahydrofolate dehydrogenase (NADP+) / methenyltetrahydrofolate cyclohydrolase: folD.
  5,10-Methylenetetrahydrofolate => 5-Methyltetrahydrofolate. 5-Methyltetrahydrofolate + NAD+ <=> 5,10-Methylenetetrahydrofolate + NADH + H+ (R07168, EC 1.5.1.54). Catalysed by methylenetetrahydrofolate reductase (NADH): metF (SP4011_16870).

[Modules complete in this genome]
  Phosphate acetyltransferase-acetate kinase pathway, acetyl-CoA => acetate (M00579)
